One subsystem of AGORA2 Bifidobacterium thermophilum RBL67, a genome-scale metabolic model of Bifidobacterium thermophilum RBL67, version 2.01: 3 reactions and 4 genes.

reaction | equation | compartment | EC | gene rule | PMID
Glucosyltransferase IV, reversible | phosphate + Sucrose <=> D-Fructose + D-Glucose 1-phosphate | cytosol | 2.4.1.- | g.31452.CDS.737 or g.31452.CDS.1427 | -
3-deoxy-manno-octulosonate cytidylyltransferase | CTP + 3-Deoxy-D-manno-2-octulosonate => CMP-3-deoxy-D-manno-octulosonate + Diphosphate | cytosol | 2.7.7.38 | g.31452.CDS.1805 | -
dTDP-4-dehydrorhamnose reductase, reversible | dTDP-4-dehydro-6-deoxy-L-mannose(2-) + H+ + NADPH <=> dTDP-L-rhamnose + NADP+ | cytosol | 1.1.1.133 | g.31452.CDS.793 or g.31452.CDS.793 | -

Subsystem: Lipopolysaccharide biosynthesis